UDP-alpha-D-glucuronate biosynthesis in Methylomonas koyamae

Class: Nucleotide-sugar biosynthesis. Proteins placed by automatic annotation (unreviewed entries).

Sub-pathway: UDP-alpha-D-glucuronate from UDP-alpha-D-glucose
Step 1 of 1: UDP-glucose 6-dehydrogenase (EC 1.1.1.22). Genes: A1355_05415 (A0A177NMC4)
  UDP-alpha-D-glucose + 2 NAD(+) + H2O = UDP-alpha-D-glucuronate + 2 NADH + 3 H(+) [RHEA:23596]
